Organism: Gracilibacillus salitolerans. Proteins placed by automatic annotation (unreviewed entries).

Sub-pathway: FMN from riboflavin (ATP route)
Step 1 of 1: riboflavin kinase (EC 2.7.1.26); FAD synthase (EC 2.7.7.2). Genes: GI584_11295 (A0A5Q2TL31)
  riboflavin + ATP = FMN + ADP + H(+) [RHEA:14357]
  FMN + ATP + H(+) = FAD + diphosphate [RHEA:17237]

Pathway: FMN biosynthesis (cofactor biosynthesis) in Gracilibacillus salitolerans.
